# Sphingolipid metabolism - Mycolicibacter sinensis
KEGG pathway mjd00600
Organism: Mycolicibacter sinensis (Prokaryotes > Bacteria > Actinomycetota > Mycolicibacter)
Genes are placed on KEGG's reference pathway by orthology. The organism may not use every step.
Class: Metabolism > Lipid metabolism

[Reactions]
* N-Acylsphingosine => Sphingosine. N-Acylsphingosine + H2O <=> Fatty acid + Sphingosine (R01494, EC 3.5.1.23). Catalysed by neutral ceramidase: JDM601_1997.
* Sphingosine 1-phosphate => Ethanolamine phosphate. Sphingosine 1-phosphate <=> Ethanolamine phosphate + Hexadecenal (R06516, EC 4.1.2.27). Catalysed by sphinganine-1-phosphate aldolase: gadB (JDM601_1548).
* Dihydroceramide => Sphinganine. Dihydroceramide + H2O <=> Fatty acid + Sphinganine (R06518, EC 3.5.1.23). Catalysed by neutral ceramidase: JDM601_1997.
* Sphinganine 1-phosphate => Ethanolamine phosphate. Sphinganine 1-phosphate <=> Ethanolamine phosphate + Hexadecanal (R02464, EC 4.1.2.27). Catalysed by sphinganine-1-phosphate aldolase: gadB.
* Phytoceramide => Phytosphingosine. Phytoceramide + H2O <=> Fatty acid + Phytosphingosine (R06528, EC 3.5.1.23). Catalysed by neutral ceramidase: JDM601_1997.
